MapMan bin: Protein biosynthesis > ribosome biogenesis > small ribosomal subunit (SSU) > SSU proteome > component RPS28
Species: Oryza sativa ssp. indica
Database: MapMan bin assignment (PLAZA 5.0)
Identifier: 17.1.3.1.30
Parent bin: Protein biosynthesis > ribosome biogenesis > small ribosomal subunit (SSU) > SSU proteome

Genes assigned to this bin (2):
- OsR498G0305287900.01
- OsR498G1018707200.01
